Pathway: Phenazine biosynthesis - Nocardioides rotundus
KEGG pathway nro00405
Organism: Nocardioides rotundus (Prokaryotes > Bacteria > Actinomycetota > Nocardioides)
Genes are placed on KEGG's reference pathway by orthology. The organism may not use every step.
Only part of this genome's gene assignments is listed here.
Class: Metabolism > Biosynthesis of other secondary metabolites

Reactions
- Chorismate => 2-Amino-2-deoxyisochorismate. 2-Amino-2-deoxyisochorismate + L-Glutamate <=> Chorismate + L-Glutamine (R08956, EC 2.6.1.86). Catalysed by 2-amino-4-deoxychorismate synthase: K8W59_00900.
